Pathway: Peroxisome - Hydrogenophaga taeniospiralis
KEGG pathway htn04146
Organism: Hydrogenophaga taeniospiralis (Prokaryotes > Bacteria > Betaproteobacteria > Hydrogenophaga)
The steps and any description are KEGG's general ones. This genome's genes are matched to them by orthology.
Class: Cellular Processes > Transport and catabolism

Genes:
  KI616_02460: CoA transferase [K01796; EC 5.1.99.4]
  KI616_21600: CoA transferase [K01796; EC 5.1.99.4]
  KI616_21685: CoA transferase [K01796; EC 5.1.99.4]
  KI616_03725: AMP-binding protein [K01897; EC 6.2.1.3]
  KI616_21310: AMP-binding protein [K01897; EC 6.2.1.3]
  KI616_21620: AMP-binding protein [K01897; EC 6.2.1.3]
  KI616_22580: AMP-binding protein [K01897; EC 6.2.1.3]
  KI616_23235: long-chain fatty acid--CoA ligase [K01897; EC 6.2.1.3]
  KI616_23905: AMP-binding protein [K01897; EC 6.2.1.3]
  KI616_24835: long-chain-fatty-acid--CoA ligase [K01897; EC 6.2.1.3]
  KI616_10935: malonyl-CoA decarboxylase family protein [K01578; EC 4.1.1.9]
  KI616_00165: aminotransferase class V-fold PLP-dependent enzyme [K00830; EC 2.6.1.44, 2.6.1.45, 2.6.1.51]
  KI616_12570: NADP-dependent isocitrate dehydrogenase [K00031; EC 1.1.1.42]
  icd (KI616_12580): NADP-dependent isocitrate dehydrogenase [K00031; EC 1.1.1.42]
  KI616_03960: hydroxymethylglutaryl-CoA lyase [K01640; EC 4.1.3.4]
  KI616_24125: hypothetical protein [K01640; EC 4.1.3.4]
  KI616_24555: hydroxymethylglutaryl-CoA lyase [K01640; EC 4.1.3.4]
  KI616_12565: superoxide dismutase [Fe] [K04564; EC 1.15.1.1]
